Pathway: Pantothenate and CoA biosynthesis - Haliotis cracherodii (black abalone)
KEGG pathway hcra00770
Organism: Haliotis cracherodii (black abalone) (Eukaryotes > Animals > other Protostomes > Mollusks)
Genes are placed on KEGG's reference pathway by orthology. The organism may not use every step.
Only part of this genome's gene assignments is listed here.
Class: Metabolism > Metabolism of cofactors and vitamins

Coenzyme A biosynthesis, pantothenate => CoA (module M00120, complete in this genome)
Step 1: Pantothenate => D-4'-Phosphopantothenate. ATP + Pantothenate <=> ADP + D-4'-Phosphopantothenate (R03018, EC 2.7.1.33). Catalysed by type II pantothenate kinase: 139452656.
Step 2: D-4'-Phosphopantothenate => (R)-4'-Phosphopantothenoyl-L-cysteine. ATP + D-4'-Phosphopantothenate + L-Cysteine <=> AMP + Diphosphate + (R)-4'-Phosphopantothenoyl-L-cysteine (R04230, EC 6.3.2.51). Catalysed by phosphopantothenate---cysteine ligase (ATP): 139463392.
Step 3: (R)-4'-Phosphopantothenoyl-L-cysteine => Pantetheine 4'-phosphate. (R)-4'-Phosphopantothenoyl-L-cysteine <=> Pantetheine 4'-phosphate + CO2 (R03269, EC 4.1.1.36). Catalysed by phosphopantothenoylcysteine decarboxylase: 139443968.
Step 4: Pantetheine 4'-phosphate <=> Dephospho-CoA. ATP + Pantetheine 4'-phosphate <=> Diphosphate + Dephospho-CoA (R03035, EC 2.7.7.3). Catalysed by phosphopantetheine adenylyltransferase / dephospho-CoA kinase: 139445286.
Step 5: Dephospho-CoA => CoA. ATP + Dephospho-CoA <=> ADP + CoA (R00130, EC 2.7.1.24). Catalysed by phosphopantetheine adenylyltransferase / dephospho-CoA kinase: 139445286.

Pyrimidine degradation, uracil => beta-alanine, thymine => 3-aminoisobutanoate (module M00046, complete in this genome)
Step 1: Uracil <=> 5,6-Dihydrouracil. 5,6-Dihydrouracil + NADP+ <=> Uracil + NADPH + H+ (R00978, EC 1.3.1.2). Catalysed by dihydropyrimidine dehydrogenase (NADP+): 139478506.
Step 2: 5,6-Dihydrouracil => 3-Ureidopropionate. 5,6-Dihydrouracil + H2O <=> 3-Ureidopropionate (R02269, EC 3.5.2.2). Catalysed by dihydropyrimidinase: 139466840.
Step 3: 3-Ureidopropionate => beta-Alanine. 3-Ureidopropionate + H2O <=> beta-Alanine + CO2 + Ammonia (R00905, EC 3.5.1.6). Catalysed by beta-ureidopropionase: 139455692.
Step 4: New starting compound: Thymine => (R)-5,6-Dihydrothymine. (R)-5,6-Dihydrothymine + NADP+ <=> Thymine + NADPH + H+ (R01415, EC 1.3.1.2). Catalysed by dihydropyrimidine dehydrogenase (NADP+): 139478506.
Step 5: (R)-5,6-Dihydrothymine => (R)-3-Ureidoisobutyrate. (R)-5,6-Dihydrothymine + H2O <=> (R)-3-Ureidoisobutyrate (R03055, EC 3.5.2.2). Catalysed by dihydropyrimidinase: 139466840.
Step 6: (R)-3-Ureidoisobutyrate => (R)-3-Amino-2-methylpropanoate. (R)-3-Ureidoisobutyrate + H2O <=> (R)-3-Amino-2-methylpropanoate + CO2 + Ammonia (R04666, EC 3.5.1.6). Catalysed by beta-ureidopropionase: 139455692.

Further reactions
* L-Valine <=> 3-Methyl-2-oxobutanoic acid. L-Valine + 2-Oxoglutarate <=> 3-Methyl-2-oxobutanoic acid + L-Glutamate (R01214, EC 2.6.1.42). Catalysed by branched-chain amino acid aminotransferase: 139466723.
* Spermine => 3-Aminopropanal. Spermine + Oxygen + H2O <=> Spermidine + 3-Aminopropanal + Hydrogen peroxide (R09076, EC 1.5.3.17). Catalysed by polyamine oxidase: 139470904.
* 3-Aminopropanal => beta-Alanine. 3-Aminopropanal + NAD+ + H2O <=> beta-Alanine + NADH + H+ (R00904, EC 1.2.1.3). Catalysed by aldehyde dehydrogenase (NAD+): 139474080.
* CoA + Apo-[acyl-carrier protein] => Acyl-carrier protein + Adenosine 3',5'-bisphosphate. CoA + Apo-[acyl-carrier protein] <=> Adenosine 3',5'-bisphosphate + Acyl-carrier protein (R01625, EC 2.7.8.-). Catalysed by 4'-phosphopantetheinyl transferase: 139449760.
* Pantetheine => Pantetheine 4'-phosphate. ATP + Pantetheine <=> ADP + Pantetheine 4'-phosphate (R02971, EC 2.7.1.33). Catalysed by type II pantothenate kinase: 139452656.
* N-((R)-Pantothenoyl)-L-cysteine => (R)-4'-Phosphopantothenoyl-L-cysteine. ATP + N-((R)-Pantothenoyl)-L-cysteine <=> ADP + (R)-4'-Phosphopantothenoyl-L-cysteine (R04391, EC 2.7.1.33). Catalysed by type II pantothenate kinase: 139452656.

Modules complete in this genome
* Pyrimidine degradation, uracil => beta-alanine, thymine => 3-aminoisobutanoate (M00046)
* Coenzyme A biosynthesis, pantothenate => CoA (M00120)
